# Glutathione Metabolism (SMP0087277, PW088296)

Organism: Rattus norvegicus
Category: Metabolic

## Description
Glutathione (GSH) is an low-molecular-weight thiol and antioxidant in various species such as plants, mammals and microbes. Glutathione plays important roles in nutrient metabolism, gene expression, etc. and sufficient protein nutrition is important for maintenance of GSH homeostasis. Glutathione is synthesized from glutamate, cysteine, and glycine sequentially by gamma-glutamylcysteine synthetase and GSH synthetase. L-Glutamic acid and cysteine are synthesized to form gamma-glutamylcysteine by glutamate-cysteine ligase that is powered by ATP. Gamma-glutamylcysteine and glycine can be synthesized to form glutathione by enzyme glutathione synthetase that is powered by ATP, too. Glutathione exists oxidized (GSSG) states and in reduced (GSH) state. Oxidation of glutathione happens due to relatively high concentration of glutathione within cells.

## Reactions and transport
1. (5-L-Glutamyl)-L-amino acid => L-amino acid + Pyroglutamic acid; catalyst: Gamma-glutamylcyclotransferase (Ggct); EC 2.3.2.4; in Cytosol
2. Adenosine triphosphate + Pyroglutamic acid + 2 Water => Adenosine diphosphate + Phosphoric acid + L-Glutamic acid; catalyst: 5-oxoprolinase (Oplah); EC 3.5.2.9; in Cytosol
3. L-Cysteine + Adenosine triphosphate + L-Glutamic acid => Adenosine diphosphate + Phosphoric acid + γ-Glutamylcysteine; catalyst: Glutamate--cysteine ligase (Gclm, Gclc); EC 6.3.2.2; in Cytosol
4. γ-Glutamylcysteine => L-Cysteine + Pyroglutamic acid; catalyst: Gamma-glutamylcyclotransferase (Ggct); EC 2.3.2.4; in Cytosol
5. Glycine + Adenosine triphosphate + γ-Glutamylcysteine => Adenosine diphosphate + Phosphoric acid + Glutathione; catalyst: Glutathione synthetase (Gss); EC 6.3.2.3; in Cytoplasm
6. Glutathione + L-amino acid => Cysteinylglycine + (5-L-Glutamyl)-L-amino acid; catalyst: Gamma-glutamyltransferase 6 (Ggt6); in Cell Membrane
7. Cysteinylglycine + Water => L-Cysteine + Glycine; catalyst: Caspase-3 (Casp3), Aminopeptidase N (Anpep); EC 3.4.11.2; in Cytosol
8. Glutathione + Bromomethane => S-(methyl)glutathione + Hydrogen bromide; catalyst: Glutathione S-transferase omega-2 (Gsto2); in Cytosol
9. S-(methyl)glutathione + Water => Methyl-S-Cysteinylglycine + L-Glutamic acid; catalyst: Gamma-glutamyltransferase 6 (Ggt6); in Cytosol
10. Methyl-S-Cysteinylglycine + Water => Methyl-S-cystein + Glycine; catalyst: Aminopeptidase N (Anpep), Caspase-3 (Casp3); EC 3.4.11.2; in Cytosol
11. Hydrogen peroxide + 2 Glutathione => 2 Water + Oxidized glutathione; catalyst: Glutathione peroxidase 1 (Gpx1); EC 1.11.1.9; in Cytoplasm
12. Oxidized glutathione + NADPH <=> 2 Glutathione + NADP; catalyst: Glutathione reductase, mitochondrial (Dld); EC 1.8.1.7; in Mitochondrion

## Linked pathways
Cysteine Metabolism (SMP0000013) via L-Cysteine; Taurine and Hypotaurine Metabolism (SMP0000021) via L-Cysteine; Glutamate Metabolism (SMP0000072) via L-Glutamic acid

## Proteins
Gamma-glutamyl cyclotransferase (Ggct, D3ZPV8); 5-oxoprolinase (Oplah, Q5U3Z8); Glutathione peroxidase 1 (Gpx1, Q91WZ5); Glutathione S-transferase omega-2 (Gsto2, Q6AXV9); Aminopeptidase N (Anpep, Q9JHP4); Glutathione hydrolase 6 (Ggt6, Q6IE08); Glutamate--cysteine ligase regulatory subunit (Gclm, P48508); Glutamate--cysteine ligase catalytic subunit (Gclc, P19468); Caspase-3 (Casp3, Q62993); Dihydrolipoyl dehydrogenase, mitochondrial (Dld, Q6P6R2); Glutathione synthetase (Gss, P46413)

## Metabolites
(5-L-Glutamyl)-L-amino acid; Adenosine diphosphate; Adenosine triphosphate; Bromomethane; Cysteinylglycine; Glutathione; Glycine; Hydrogen bromide; Hydrogen peroxide; L-Cysteine; L-Glutamic acid; L-amino acid; Methyl-S-Cysteinylglycine; Methyl-S-cystein; NADP; NADPH; Oxidized glutathione; Phosphoric acid; Pyroglutamic acid; S-(methyl)glutathione; Water; γ-Glutamylcysteine